Carotenoid biosynthesis in Paraburkholderia fungorum
Subsystem of Paraburkholderia_fungorum_MAG_01__testmultiplegenomes_RAST_fbamodel_SEED_model (TheMEMOLab/SalmonMicrobialGenomeAtlas_SMGA), a genome-scale metabolic model of Paraburkholderia fungorum. It holds 3 reactions and 1 gene.
The model file names no subsystems; reactions are grouped by the subsystem or pathway that their identifiers have in BiGG, VMH, KEGG or MetaCyc, so a group may be only a fragment of its pathway.

1. Geranylgeranyl diphosphate geranylgeranyl diphosphate geranylgeranyltransferase, EC 2.5.1.32, 2.5.1.99
   2 Geranylgeranyl diphosphate => PPi + H+ + Prephytoene diphosphate  (cytosol_0)
   Genes: Paraburkholderia_fungorum_MAG_01__testmultiplegenomes.RAST.CDS.1255

2. prephytoene diphosphate geranylgeranyl diphosphate geranylgeranyltransferase, EC 2.5.1.32
   Prephytoene diphosphate => PPi + H+ + 15-cis-Phytoene  (cytosol_0)
   Genes: Paraburkholderia_fungorum_MAG_01__testmultiplegenomes.RAST.CDS.1255

3. prephytoene diphosphate geranylgeranyl diphosphate geranylgeranyltransferase, EC 2.5.1.32
   Prephytoene diphosphate => PPi + H+ + Phytoene  (cytosol_0)
   Genes: Paraburkholderia_fungorum_MAG_01__testmultiplegenomes.RAST.CDS.1255